Pathway: Starch and sucrose metabolism - Trichechus manatus latirostris (Florida manatee)
KEGG pathway tmu00500
Organism: Trichechus manatus latirostris (Florida manatee) (Eukaryotes > Animals > Mammals > other Eutheria)
Projected from a reference pathway through KEGG orthologs, so not all of it need apply to this organism.
Class: Metabolism > Carbohydrate metabolism

## Glycogen biosynthesis, glucose-1P => glycogen/starch (module M00854, complete in this genome)
1) D-Glucose 1-phosphate => UDP-glucose. UTP + D-Glucose 1-phosphate <=> Diphosphate + UDP-glucose (R00289, EC 2.7.7.9). Catalysed by UTP--glucose-1-phosphate uridylyltransferase: UGP2 (101348646).
2) UDP-glucose => Amylose. UDP-glucose + Amylose <=> UDP + Amylose (R00292, EC 2.4.1.11). Catalysed by glycogen synthase: GYS1 (101355539), GYS2 (101357774); glycogenin: GYG1 (101354518), GYG2 (101357997).
3) From the substrate of step 1: D-Glucose 1-phosphate => ADP-glucose. Reaction R00948. No gene is listed for this step.
4) ADP-glucose => Amylose. Reaction R02421. No gene is listed for this step.
5) Amylose <=> Starch (R02110, EC 2.4.1.18). Catalysed by 1,4-alpha-glucan branching enzyme: GBE1 (101343156).

## Glycogen degradation, glycogen => glucose-6P (module M00855, complete in this genome)
1) Starch => D-Glucose 1-phosphate. Starch + Orthophosphate <=> Amylose + D-Glucose 1-phosphate (R02111, EC 2.4.1.1). Catalysed by glycogen phosphorylase: PYGM (101347361), PYGL (101350266); glycogen debranching enzyme: AGL (101343034).
2) D-Glucose 1-phosphate <=> D-Glucose 6-phosphate (R08639, EC 5.4.2.2). Catalysed by phosphoglucomutase: PGM1 (101344997).

## Further reactions
- D-Glucose => D-Glucose 6-phosphate. ATP + D-Glucose <=> ADP + D-Glucose 6-phosphate (R00299, EC 2.7.1.1, 2.7.1.2). Catalysed by hexokinase: HK2 (101342288), HK3 (101357104), HK1 (101358528), HKDC1 (101358789); glucokinase: GCK (101346854).
- D-Glucose 6-phosphate => D-Glucose. D-Glucose 6-phosphate + H2O <=> D-Glucose + Orthophosphate (R00303, EC 3.1.3.9). Catalysed by glucose-6-phosphatase: G6PC3 (101352258), G6PC2 (101352450), G6PC1 (101358292).
- alpha,alpha-Trehalose => D-Glucose. alpha,alpha-Trehalose + H2O <=> 2 D-Glucose (R00010, EC 3.2.1.28). Catalysed by alpha,alpha-trehalase: TREH (101359399).
- D-Glucose 6-phosphate <=> D-Fructose 6-phosphate (R00771, EC 5.3.1.9). Catalysed by glucose-6-phosphate isomerase: GPI (101342726).
- D-Glucose 1-phosphate => alpha-D-Glucose 1,6-bisphosphate. 3-Phospho-D-glyceroyl phosphate + D-Glucose 1-phosphate <=> 3-Phospho-D-glycerate + alpha-D-Glucose 1,6-bisphosphate (R01660, EC 2.7.1.106). Catalysed by glucose-1,6-bisphosphate synthase: PGM2L1 (101358074).
- Starch <=> Dextrin + Maltose (R02112, EC 3.2.1.1). Catalysed by alpha-amylase: 101347703, 101347950.
- Maltose => D-Glucose. Maltose + H2O <=> 2 D-Glucose (R00028, EC 3.2.1.20). Catalysed by lysosomal alpha-glucosidase: GAA (101344373); neutral alpha-glucosidase C: GANC (101356318).
- Dextrin => D-Glucose. Dextrin + H2O <=> D-Glucose + Dextrin (R01791, EC 3.2.1.10). Catalysed by sucrase-isomaltase: SI (101355803).
- Maltodextrin => Maltose. Maltodextrin + H2O <=> Maltose (R11262, EC 3.2.1.1). Catalysed by alpha-amylase: 101347703, 101347950.
- UDP-glucose => D-Glucose 1-phosphate. UDP-glucose + H2O <=> UMP + D-Glucose 1-phosphate (R00287, EC 3.6.1.9). Catalysed by ectonucleotide pyrophosphatase/phosphodiesterase family member 1/3: 101347326, ENPP3 (101354222), ENPP1 (101354629).
- Sucrose => D-Glucose + D-Fructose. Sucrose + H2O <=> D-Fructose + D-Glucose (R00801, EC 3.2.1.10, 3.2.1.20, 3.2.1.48). Catalysed by sucrase-isomaltase: SI; lysosomal alpha-glucosidase: GAA; neutral alpha-glucosidase C: GANC.
- D-Fructose => D-Fructose 6-phosphate. ATP + D-Fructose <=> ADP + D-Fructose 6-phosphate (R00760, EC 2.7.1.1). Catalysed by hexokinase: HK2, HK3, HK1, HKDC1.
- Isomaltose => D-Glucose. Isomaltose + H2O <=> alpha-D-Glucose + D-Glucose (R01718, EC 3.2.1.10). Catalysed by sucrase-isomaltase: SI.

## Other genes on the map
- PGM2 (101341263): phosphoglucomutase-2 [K15779; EC 5.4.2.2, 5.4.2.7]

## Modules complete in this genome
- Glycogen degradation, glycogen => glucose-6P (M00855)
- Glycogen biosynthesis, glucose-1P => glycogen/starch (M00854)
